Methionine biosynthesis in Chondrinema litorale WSW3-B12

Genome GCF_026250525.1 (Bacteroidota); 5 of 10 orthologous groups present.

- ThrA, Homoserine dehydrogenase (COG0460; EC 1.1.1.3): OQ292_RS01740 (WP_284684329.1, 816 aa), OQ292_RS12050 (WP_284682379.1, 397 aa)
  (1) L-homoserine + NAD(+) = L-aspartate 4-semialdehyde + NADH + H(+). (2) L-homoserine + NADP(+) = L-aspartate 4-semialdehyde + NADPH + H(+)
- MetC, Cystathionine gamma-synthase (COG0626; EC 2.5.1.48): OQ292_RS10525 (WP_284682085.1, 382 aa), OQ292_RS12945 (WP_284686006.1, 387 aa), OQ292_RS35630 (WP_284688924.1, 391 aa)
  O-succinyl-L-homoserine + L-cysteine = L,L-cystathionine + succinate + H(+)
- MET2, Homoserine O-acetyltransferase (COG2021; EC 2.3.1.31): OQ292_RS12055 (WP_284686004.1, 347 aa), OQ292_RS27175 (WP_284687239.1, 346 aa)
  L-homoserine + acetyl-CoA = O-acetyl-L-homoserine + CoA
- MET17, O-acetylhomoserine sulfhydrylase (COG2873; EC 2.5.1.49): OQ292_RS12060 (WP_284682380.1, 434 aa), OQ292_RS15280 (WP_284683008.1, 392 aa), OQ292_RS27760 (WP_284687549.1, 436 aa)
  O-acetyl-L-homoserine + methanethiol = L-methionine + acetate + H(+)
- MetK, S-adenosylmethionine synthetase (COG0192; EC 2.5.1.6): OQ292_RS07885 (WP_284685511.1, 425 aa)
  L-methionine + ATP + H2O = S-adenosyl-L-methionine + phosphate + diphosphate
Not found in this genome: MetA (COG1897), MetE (COG0620), MetH1 (COG0646), MetH2 (COG1410), MetK2 (COG1812)
